# Meiosis - yeast - Zygosaccharomyces rouxii
KEGG pathway zro04113
Organism: Zygosaccharomyces rouxii (Eukaryotes > Fungi > Ascomycetes > Saccharomycetes)
Projected from a reference pathway through KEGG orthologs, so not all of it need apply to this organism.
Class: Cellular Processes > Cell growth and death

During meiosis, a single round of DNA replication is followed by two rounds of chromosome segregation, called meiosis I and meiosis II. At meiosis I, one pair of sister chromatids recombines with, then segregates from, its homologous pair, while the sister chromatids segregate from each other at meoisis II. In yeast, the switch to enter growth phase or meiosis phase is controlled by nutritional signals. At the onset of meiosis, nutritional signaling pathways converge on transcriptional regulation of Ime1. Ime1 is a transcriptional activator to promote expression of early meiosis-specific genes required for pre-meiotic DNA replication and meiotic recombination. Two of the early meiosis-specific genes, a transcriptional activator, Ndt80, and a CDK2 homolog, Ime2, are required for the transcription of middle meiosis-specific genes, which includes B-type cyclin genes and genes involved in spore wall formation. Polo-like kinase Cdc5, whose expression is activated by Ndt80, is required for the critical step in meiotic progression. Cdc5 regulates sister-kinetochore co-orientation by promoting the localization of Mam1 and Lrs4, components of the co-orientation complex, to kinetochores. Cdc5 also phosphorylates the meiotic cohesin subunit Rec8, which is essential for its cleavage and removal by separase. Moreover, Cdc5 promotes the release of protein phosphatase Cdc14 from the nuclezus, which is required for anaphase I spindle disassembly and exit from meiosis I. The centromeric protein Sgo1 is a key regulator of meiotic chromosome segregation. Sgo1 with PP2A may protect pericentromeric but not arm cohesion of sister chromatids during meiosis I. Sgo1 then disappears at meiosis II to allow sister chromatids to separate.

[Interactions and regulation (reference wiring, genes placed by orthology)]
- D-Glucose is linked to the complex of ZYRO0B05038g [GPR1] + ZYRO0D02002g [GNAI] (relation type not given).
- The complex of ZYRO0B05038g [GPR1] + ZYRO0D02002g [GNAI] activates ZYRO0B10362g [adenylate cyclase].
- ZYRO0B09438g [KRAS] activates ZYRO0B10362g [adenylate cyclase].
- ZYRO0D13024g [PPP1C]/ZYRO0G03454g [PPP1C]/ZYRO0G19492g [PPP1C] indirectly inhibits ZYRO0C06996g [RED1] by phosphorylation.
- The complex of ZYRO0C06996g [RED1] + ZYRO0C08844g [HORMAD] indirectly activates ZYRO0C14146g [SUM1].
- The complex of ZYRO0C06996g [RED1] + ZYRO0C08844g [HORMAD] indirectly inhibits ZYRO0C12078g [SWE1] by phosphorylation.
- ZYRO0C14146g [SUM1] represses expression of ZYRO0G06160g [NDT80], ZYRO0A03388g [GIP1], ZYRO0F18062g [SPS1], ZYRO0F12584g [SPS4] and ZYRO0B07810g [SPR3].
- ZYRO0G06160g [NDT80] induces expression of ZYRO0A03388g [GIP1], ZYRO0F18062g [SPS1], ZYRO0F12584g [SPS4], ZYRO0B07810g [SPR3], ZYRO0F11352g [CLB3_4] and ZYRO0C07480g [CDC5].
- ZYRO0C07480g [CDC5] inhibits ZYRO0F04686g [REC8] by phosphorylation.
- ZYRO0C07480g [CDC5] indirectly activates ZYRO0B03586g [MAM1], ZYRO0D13134g [LRS4] and ZYRO0G00616g [CDC14].
- ZYRO0G00616g [CDC14] indirectly activates ZYRO0F08778g [CDC28].
- ZYRO0F08778g [CDC28] inhibits ZYRO0B15268g [AMA1] by phosphorylation.
- ZYRO0B03586g [MAM1] binds ZYRO0D13134g [LRS4].
- ZYRO0C12078g [SWE1] inhibits ZYRO0F08778g [CDC28] by phosphorylation.
- ZYRO0D04752g [MEK1] activates ZYRO0C06996g [RED1] by phosphorylation.
- The complex of ZYRO0G08492g [DDC1] + ZYRO0D14674g [MEC3] + ZYRO0C00616g [HRAD1] binds ZYRO0B11880g [HRAD17].
- The complex of ZYRO0G08492g [DDC1] + ZYRO0D14674g [MEC3] + ZYRO0C00616g [HRAD1] activates ZYRO0C17270g [MEC1].
- ZYRO0C17270g [MEC1] activates ZYRO0C06996g [RED1], ZYRO0A09438g [RAD9], ZYRO0B09196g [CHEK1] and ZYRO0F07370g [RAD53] by phosphorylation.
- ZYRO0F07370g [RAD53] activates ZYRO0C07480g [CDC5] by phosphorylation.
- ZYRO0A09438g [RAD9] activates ZYRO0F07370g [RAD53].
- ZYRO0A09438g [RAD9] indirectly activates ZYRO0B09196g [CHEK1].
- ZYRO0B09196g [CHEK1] activates ZYRO0C01584g [PDS1] by phosphorylation.
- ZYRO0C01584g [PDS1] inhibits ZYRO0C12672g [ESP1].
- ZYRO0C12672g [ESP1] inhibits the complex of ZYRO0G21296g [SMC3] + ZYRO0F03828g [SMC1] + ZYRO0F04686g [REC8] + ZYRO0D15994g [STAG1_2] and ZYRO0G00616g [CDC14].
- ZYRO0B11880g [HRAD17] activates ZYRO0C17270g [MEC1].
- The complex of ZYRO0A10736g [MAD2] + ZYRO0G08250g [MAD1] inhibits the complex of ZYRO0G04928g [APC1] group (ZYRO0G04928g [APC1], ZYRO0F10340g [APC2], ZYRO0B03828g [APC3], ZYRO0C01474g [APC4], ZYRO0F07656g [APC5], ZYRO0D00572g [APC6], ZYRO0C11594g [APC8], ZYRO0D06490g [APC9], ZYRO0E09416g [APC10], ZYRO0A04906g [APC11], ZYRO0G15862g [SWM1]) + ZYRO0C14564g [CDC20].
- The complex of ZYRO0G04928g [APC1] group + ZYRO0C14564g [CDC20] inhibits ZYRO0C01584g [PDS1] by ubiquitination.
- ZYRO0C12672g [ESP1] inhibits the complex of ZYRO0G21296g [SMC3] + ZYRO0F03828g [SMC1] + ZYRO0F04686g [REC8] + ZYRO0D15994g [STAG1_2].
- ZYRO0G12232g [BUB1] indirectly activates ZYRO0A11682g [SGO1].
- ZYRO0A11682g [SGO1] binds the complex of ZYRO0G01430g [PPP2R5] + ZYRO0D05544g [PPP2R1]/ZYRO0F05610g [PPP2C].
- The complex of ZYRO0G01430g [PPP2R5] + ZYRO0D05544g [PPP2R1]/ZYRO0F05610g [PPP2C] indirectly activates ZYRO0F04686g [REC8].
- ZYRO0D00704g [MND2] inhibits the complex of ZYRO0G04928g [APC1] group + ZYRO0B15268g [AMA1].
- The complex of ZYRO0G04928g [APC1] group + ZYRO0B15268g [AMA1] inhibits ZYRO0C01584g [PDS1] and ZYRO0D07854g [SSP1] by ubiquitination.
- The complex of ZYRO0F08778g [CDC28] + ZYRO0D04862g [CLN3] activates the complex of ZYRO0F17204g [SWI6] + ZYRO0B03740g [SWI4] by phosphorylation.
- The complex of ZYRO0F17204g [SWI6] + ZYRO0B03740g [SWI4] induces expression of ZYRO0C05588g [CLN2].
- ZYRO0C18348g [MATA1] inhibits ZYRO0A12936g [RME1].
- ZYRO0A12936g [RME1] induces expression of ZYRO0C05588g [CLN2].
- ZYRO0F15818g [MATA2] inhibits ZYRO0A12936g [RME1].
- ZYRO0G08844g [PKA]/ZYRO0G18502g [PKA] inhibits ZYRO0F01012g [MSN2_4] by phosphorylation.
- ZYRO0G08844g [PKA]/ZYRO0G18502g [PKA] activates ZYRO0E06248g [EFG1] by phosphorylation.
- ZYRO0G08844g [PKA]/ZYRO0G18502g [PKA] inhibits ZYRO0F03014g [RIM15] by phosphorylation.
- ZYRO0F03014g [RIM15] activates ZYRO0C04686g [UME6] by phosphorylation.
- ZYRO0C04686g [UME6] represses expression of ZYRO0G17094g [IME2].
- ZYRO0G17094g [IME2] activates ZYRO0F02332g [SIC1] and ZYRO0G06160g [NDT80] by phosphorylation.
- ZYRO0G17094g [IME2] inhibits ZYRO0C14146g [SUM1] by phosphorylation.
- ZYRO0F02332g [SIC1] inhibits the complex of ZYRO0F08778g [CDC28] + ZYRO0C06160g [CLB5_6].
- The complex of ZYRO0F08778g [CDC28] + ZYRO0C06160g [CLB5_6] activates ZYRO0C12232g [CDC6] by phosphorylation.
- ZYRO0C12232g [CDC6] binds ZYRO0B14278g [ORC1] group (ZYRO0B14278g [ORC1], ZYRO0E06886g [ORC2], ZYRO0B10208g [ORC3], ZYRO0D01562g [ORC4], ZYRO0F16390g [ORC5], ZYRO0G06468g [ORC6]).
- ZYRO0B14278g [ORC1] group binds ZYRO0D14344g [MCM5] group (ZYRO0D14344g [MCM5], ZYRO0F09240g [MCM7], ZYRO0E02574g [MCM4], ZYRO0G08976g [MCM2], ZYRO0F05104g [MCM3], ZYRO0C06072g [MCM6]).
- ZYRO0D14344g [MCM5] group binds ZYRO0F05060g [TAH11].
- ZYRO0F05060g [TAH11] binds ZYRO0C12232g [CDC6].
- ZYRO0A08448g [MDS1] activates ZYRO0C04686g [UME6] by phosphorylation.
- ZYRO0D06468g [CDC45] binds ZYRO0D14344g [MCM5] group.
- The complex of ZYRO0A05060g [CDC7] + ZYRO0G12606g [DBF4] activates ZYRO0D14344g [MCM5] group by phosphorylation.

[Genes]
- ZYRO0G01958g: phosphatidylinositol kinase-related protein kinase TOR1 [K07203; EC 2.7.11.1]
- ZYRO0D04862g: cyclin CLN3 [K06646]
- ZYRO0F08778g: cyclin-dependent serine/threonine-protein kinase CDC28 [K04563; EC 2.7.11.22]
- ZYRO0B03740g: SBF complex DNA-binding subunit SWI4 [K06649]
- ZYRO0F17204g: transcriptional regulator SWI6 [K06648]
- ZYRO0C05588g: cyclin CLN1 [K06650]
- ZYRO0C18348g: uncharacterized protein [K09358]
- ZYRO0F15818g: uncharacterized protein [K09359]
- ZYRO0A12936g: uncharacterized protein [K09235]
- ZYRO0A06688g: uncharacterized protein [K08139]
- ZYRO0C03168g: uncharacterized protein [K08139]
- ZYRO0D13310g: uncharacterized protein [K08139]
- ZYRO0F05786g: uncharacterized protein [K08139]
- ZYRO0G00286g: uncharacterized protein [K08139]
- ZYRO0A05544g: AMP-activated serine/threonine-protein kinase catalytic subunit SNF1 [K12761; EC 2.7.11.1]
- ZYRO0B05038g: uncharacterized protein [K12762]
- ZYRO0D02002g: guanine nucleotide-binding protein subunit alpha [K04630]
- ZYRO0B09438g: Ras family GTPase RAS2 [K07827]
- ZYRO0B10362g: adenylate cyclase [K01768; EC 4.6.1.1]
- ZYRO0G08844g: cAMP-dependent protein kinase catalytic subunit TPK2 [K04345; EC 2.7.11.11]
- ZYRO0G18502g: cAMP-dependent protein kinase catalytic subunit TPK3 [K04345; EC 2.7.11.11]
- ZYRO0F01012g: uncharacterized protein [K09468]
- ZYRO0E06248g: uncharacterized protein [K12763]
- ZYRO0G17094g: protein kinase IME2 [K12765; EC 2.7.11.1]
- ZYRO0F02332g: cyclin-dependent protein serine/threonine kinase inhibiting protein SIC1 [K03085]
- ZYRO0C06160g: uncharacterized protein [K06651]
- ZYRO0C12232g: AAA family ATPase CDC6 [K02213]
- ZYRO0F05060g: uncharacterized protein [K12414]
- ZYRO0B14278g: origin recognition complex subunit 1 [K02603]
- ZYRO0E06886g: origin recognition complex subunit 2 [K02604]
- ZYRO0B10208g: origin recognition complex subunit 3 [K02605]
- ZYRO0D01562g: origin recognition complex subunit 4 [K02606]
- ZYRO0F16390g: origin recognition complex subunit 5 [K02607]
- ZYRO0G06468g: origin recognition complex subunit 6 [K02608]
- ZYRO0G08976g: MCM DNA helicase complex subunit MCM2 [K02540; EC 5.6.2.3]
- ZYRO0F05104g: MCM DNA helicase complex subunit MCM3 [K02541; EC 5.6.2.3]
- ZYRO0E02574g: MCM DNA helicase complex subunit MCM4 [K02212; EC 5.6.2.3]
- ZYRO0D14344g: MCM DNA helicase complex subunit MCM5 [K02209; EC 5.6.2.3]
- ZYRO0C06072g: MCM DNA helicase complex subunit MCM6 [K02542; EC 5.6.2.3]
- ZYRO0F09240g: DNA replication licensing factor MCM7 [K02210; EC 5.6.2.3]
- ZYRO0D06468g: DNA replication initiation factor CDC45 [K06628]
- ZYRO0A05060g: serine/threonine protein kinase CDC7 [K02214; EC 2.7.11.1]
- ZYRO0G12606g: protein serine/threonine kinase activating protein DBF4 [K02309]
- ZYRO0A08448g: uncharacterized protein [K12766; EC 2.7.11.1]
- ZYRO0F03014g: protein kinase RIM15 [K12767; EC 2.7.11.36]
- ZYRO0C04686g: DNA-binding transcriptional regulator UME6 [K09243]
- ZYRO0G01364g: DNA topoisomerase (ATP-hydrolyzing) [K10878]
- ZYRO0C01958g: recombinase DMC1 [K10872]
- ZYRO0G16588g: uncharacterized protein [K12768]
- ZYRO0G06160g: transcription factor NDT80 [K12769]
- ZYRO0A03388g: protein phosphatase regulator GIP1 [K12770]
- ZYRO0F18062g: uncharacterized protein [K12771; EC 2.7.11.1]
- ZYRO0F12584g: uncharacterized protein [K12772]
- ZYRO0B07810g: septin SPR3 [K12773]
- ZYRO0F11352g: B-type cyclin CLB3 [K06659]
- ZYRO0C07480g: polo kinase CDC5 [K06660; EC 2.7.11.21]
- ZYRO0F10714g: uncharacterized protein [K12575]
- ZYRO0G00616g: phosphoprotein phosphatase CDC14 [K06639; EC 3.1.3.16, 3.1.3.48]
- ZYRO0B03586g: uncharacterized protein [K12774]
- ZYRO0D13134g: uncharacterized protein [K12775]
- ZYRO0D13024g: salt homeostasis regulator [K06269; EC 3.1.3.16]
- ZYRO0G03454g: protein-serine/threonine phosphatase [K06269; EC 3.1.3.16]
- ZYRO0G19492g: type 1 serine/threonine-protein phosphatase catalytic subunit GLC7 [K06269; EC 3.1.3.16]
- ZYRO0D04752g: serine/threonine protein kinase MEK1 [K12776; EC 2.7.11.1]
- ZYRO0C06996g: uncharacterized protein [K12777]
- ZYRO0C08844g: uncharacterized protein [K12778]
- ZYRO0C14146g: uncharacterized protein [K12779]
- ZYRO0C12078g: tyrosine protein kinase SWE1 [K03114; EC 2.7.11.1]
- ZYRO0D14674g: uncharacterized protein [K02544]
- ZYRO0G08492g: uncharacterized protein [K06663]
- ZYRO0C00616g: uncharacterized protein [K02830; EC 3.1.11.2]
- ZYRO0B11880g: uncharacterized protein [K06662]
- ZYRO0C17270g: protein kinase MEC1 [K02543]
- ZYRO0A09438g: chromatin-binding protein RAD9 [K06661]
- ZYRO0F07370g: serine/threonine/tyrosine protein kinase RAD53 [K02831; EC 2.7.11.-]
- ZYRO0B09196g: serine/threonine protein kinase CHK1 [K02216; EC 2.7.11.1]
- ZYRO0C01584g: securin [K02627]
- ZYRO0C12672g: separase [K02365; EC 3.4.22.49]
- ZYRO0F03828g: cohesin subunit SMC1 [K06636]
- ZYRO0G21296g: cohesin subunit SMC3 [K06669]
- ZYRO0F04686g: uncharacterized protein [K12780]
- ZYRO0D15994g: uncharacterized protein [K06671]
- ZYRO0A10736g: spindle checkpoint protein MAD2 [K02537]
- ZYRO0G08250g: coiled-coil domain-containing protein MAD1 [K06679]
- ZYRO0G04928g: anaphase promoting complex subunit 1 [K03348]
- ZYRO0F10340g: anaphase promoting complex subunit 2 [K03349]
- ZYRO0B03828g: anaphase promoting complex subunit CDC27 [K03350]
- ZYRO0C01474g: anaphase promoting complex subunit 4 [K03351]
- ZYRO0F07656g: anaphase promoting complex subunit 5 [K03352]
- ZYRO0D00572g: anaphase promoting complex subunit CDC16 [K03353]
- ZYRO0C11594g: anaphase promoting complex subunit CDC23 [K03355]
- ZYRO0D06490g: anaphase promoting complex subunit 9 [K03356]
- ZYRO0E09416g: anaphase promoting complex subunit DOC1 [K03357]
- ZYRO0A04906g: anaphase promoting complex subunit 11 [K03358]
- ZYRO0G15862g: uncharacterized protein [K12416]
- ZYRO0C14564g: ubiquitin-protein transferase activating protein CDC20 [K03363]
- ZYRO0G12232g: uncharacterized protein [K02178; EC 2.7.11.1]
- ZYRO0A11682g: uncharacterized protein [K11582]
- ZYRO0G01430g: protein phosphatase 2A regulatory subunit RTS1 [K11584]
- ZYRO0F05610g: uncharacterized protein [K04382; EC 3.1.3.16]
- ZYRO0D05544g: protein phosphatase 2A structural subunit TPD3 [K03456]
- ZYRO0D00704g: uncharacterized protein [K12781]
- ZYRO0B15268g: uncharacterized protein [K12782]
- ZYRO0D07854g: uncharacterized protein [K12783]
- ZYRO0A05214g: serine/threonine protein kinase CDC15 [K06683; EC 2.7.11.1]
